phaeogem Ectocarpus subulatus: (5Z)-dodecenoate biosynthesis II
Organism: Ectocarpus subulatus
5 reactions and 8 genes.

reaction | equation | compartment | EC | gene rule | PMID
RXN-18461 | a decanoyl-[acp] + dioxygen → a (2E)-dec-2-enoyl-[acp] + hydrogen peroxide | cytosol | - | EsuBft784_8 | -
RXN0-2141 | a (3Z)-dec-3-enoyl-[acp] + a malonyl-[acp] + H+ → a (5Z)-3-oxododec-5-enoyl-[acp] + a soluble [acyl-carrier protein] + CO2 | cytosol | - | EsuBft213_6 | -
RXN0-2142 | H+ + a (5Z)-3-oxododec-5-enoyl-[acp] + NADPH → a (3R,5Z)-3-hydroxydodec-5-enoyl-[acp] + NADP+ | cytosol | - | (EsuBft295_12) or (EsuBft37_39) or (EsuBft2361_3) | -
RXN0-2144 | a (3R,5Z)-3-hydroxydodec-5-enoyl-[acp] → H2O + a (2E,5Z)-dodeca-3,5-dienoyl-[acp] | cytosol | - | EsuBft501_10 | -
RXN0-2145 | a (2E,5Z)-dodeca-3,5-dienoyl-[acp] + NADH + H+ → NAD+ + a (5Z)-dodec-5-enoyl-[acp] | cytosol | - | (EsuBft414_17) or (EsuBft343_18) | -